Organism: Mus musculus

Inferred computationally, by protein orthology, from the curated human pathway; names of forms and residue numbers follow that pathway's proteins.

Steps, following the curated links (steps without a link are placed after those that make their inputs):

Step 1: MET binds SHC1-2
Equation: SHC1-2 [cytosol] + HGF:p-Y1234,Y1235,Y1349,Y1356-MET dimer [plasma membrane] => HGF:p-4Y-MET dimer:SHC1-2 [plasma membrane]
Where:
  HGF:p-Y1234,Y1235,Y1349,Y1356-MET dimer = complex of 2 HGF dimer:p-Y1234,Y1235,Y1349,Y1356-MET
  HGF dimer:p-Y1234,Y1235,Y1349,Y1356-MET = complex of HGF dimer, p-Y1234,Y1235,Y1349,Y1356-MET (Met)
  HGF dimer = complex of HGF(495-728), HGF(32-494)
  p-Y1234,Y1235,Y1349,Y1356-MET (Met): with O4'-phospho-L-tyrosine at 1234, O4'-phospho-L-tyrosine at 1235, O4'-phospho-L-tyrosine at 1349, O4'-phospho-L-tyrosine at 1356
  HGF:p-4Y-MET dimer:SHC1-2 = complex of SHC1-2, HGF:p-Y1234,Y1235,Y1349,Y1356-MET dimer
References, PMID: 7731718
Follows, from another pathway: MET dimers autophosphorylate
Leads to: step 2

Step 2: MET phosphorylates SHC1-2
Equation: ATP [cytosol] + HGF:p-4Y-MET dimer:SHC1-2 [plasma membrane] => ADP [cytosol] + HGF:p-4Y-MET dimer:p-Y317-SHC1-2 [plasma membrane]
Catalyst: HGF:p-4Y-MET dimer:SHC1-2 [plasma membrane], protein tyrosine kinase activity (active unit: HGF:p-Y1234,Y1235,Y1349,Y1356-MET dimer) (EC 2.7.10.2)
Where:
  HGF:p-4Y-MET dimer:p-Y317-SHC1-2 = complex of HGF:p-Y1234,Y1235,Y1349,Y1356-MET dimer, phospho-Shc1(1-473) {O4'-phospho-L-tyrosine at 317}
References, PMID: 7731718
Leads to: step 3

Step 3: SHC1-2 bound to MET recruits GRB2:SOS1
Equation: GRB2-1:SOS1 [cytosol] + HGF:p-4Y-MET dimer:p-Y317-SHC1-2 [plasma membrane] => HGF:p-4Y-MET dimer:p-Y317-SHC1-2:GRB2:SOS1 [plasma membrane]
Where:
  GRB2-1:SOS1 = complex of SOS1, GRB2-1
  HGF:p-4Y-MET dimer:p-Y317-SHC1-2:GRB2:SOS1 = complex of GRB2-1:SOS1, HGF:p-4Y-MET dimer:p-Y317-SHC1-2
References, PMID: 7731718
Leads to: step 4

Step 4: RAS guanyl nucleotide exchange by SOS1 bound to GRB2, SCH1-2 and MET
Equation: GTP [cytosol] + p21 RAS:GDP [plasma membrane] => p21 RAS:GTP [plasma membrane] + GDP [cytosol]
Catalyst: HGF:p-4Y-MET dimer:p-Y317-SHC1-2:GRB2:SOS1 [plasma membrane], guanyl-nucleotide exchange factor activity (active unit: SOS1)
Where:
  p21 RAS:GDP = complex of mature p21 RAS, GDP
  mature p21 RAS = any of S-Farn-Me-PalmS KRAS4A (Kras), S-Farn-Me PalmS NRAS (Nras), S-Farn-Me-2xPalmS HRAS (Hras), S-Farn-Me KRAS4B (Kras)
  S-Farn-Me-PalmS KRAS4A (Kras): with S-farnesyl-L-cysteine methyl ester at 186, S-palmitoyl-L-cysteine at 180
  S-Farn-Me PalmS NRAS (Nras): with S-farnesyl-L-cysteine methyl ester at 186, S-palmitoyl-L-cysteine at 181
  S-Farn-Me-2xPalmS HRAS (Hras): with S-farnesyl-L-cysteine methyl ester at 186, S-palmitoyl-L-cysteine at 181, S-palmitoyl-L-cysteine at 184
  S-Farn-Me KRAS4B (Kras): with S-farnesyl-L-cysteine methyl ester at 185
  p21 RAS:GTP = complex of mature p21 RAS, GTP
References, PMID: 7731718
Leads on, in another pathway, to: RAS GEFs promote RAS nucleotide exchange

Step 5: MUC20 binds MET and inhibits GRB2 binding
Equation: MUC20 + HGF:p-Y1234,Y1235,Y1349,Y1356-MET dimer => HGF:p-4Y MET dimer:MUC20
Compartment: plasma membrane
Where:
  HGF:p-4Y MET dimer:MUC20 = complex of MUC20, HGF:p-Y1234,Y1235,Y1349,Y1356-MET dimer
References, PMID: 15314156
Follows, from another pathway: MET dimers autophosphorylate

Step 6: Activated MET recruits GRB2-1:SOS1
Equation: HGF:p-Y1234,Y1235,Y1349,Y1356-MET dimer [plasma membrane] + GRB2-1:SOS1 [cytosol] => HGF:p-4Y-MET dimer:GRB2-1:SOS1 [plasma membrane]
Negative regulators: HGF:p-4Y MET dimer:MUC20 [plasma membrane]
Where:
  HGF:p-4Y-MET dimer:GRB2-1:SOS1 = complex of HGF:p-Y1234,Y1235,Y1349,Y1356-MET dimer, GRB2-1:SOS1
References, PMID: 9070211, 7708691, 7513258, 9038378, 8703035
Follows, from another pathway: MET dimers autophosphorylate
Leads to: step 7

Step 7: RAS guanyl nucleotide exchange by MET-bound GRB2:SOS1
Equation: GTP [cytosol] + p21 RAS:GDP [plasma membrane] => p21 RAS:GTP [plasma membrane] + GDP [cytosol]
Catalyst: HGF:p-4Y-MET dimer:GRB2-1:SOS1 [plasma membrane], guanyl-nucleotide exchange factor activity (active unit: GRB2-1:SOS1)
References, PMID: 9070211, 9038378
Leads on, in another pathway, to: RAS GEFs promote RAS nucleotide exchange

Step 8: MET binds RANBP10
Equation: HGF:p-Y1234,Y1235,Y1349,Y1356-MET dimer [plasma membrane] + Ranbp10 [cytosol] => HGF:p-4Y-MET dimer:RANBP10 [plasma membrane]
Where:
  HGF:p-4Y-MET dimer:RANBP10 = complex of HGF:p-Y1234,Y1235,Y1349,Y1356-MET dimer, Ranbp10
References, PMID: 14684163
Follows, from another pathway: MET dimers autophosphorylate

Step 9: Activated MET binds RANBP9 and SOS1
Equation: HGF:p-Y1234,Y1235,Y1349,Y1356-MET dimer [plasma membrane] + SOS1 [cytosol] + RANBP9 [cytosol] => HGF:p-4Y-MET dimer:RANBP9:SOS1 [plasma membrane]
Negative regulators: HGF:p-4Y-MET dimer:RANBP10 [plasma membrane]
Where:
  HGF:p-4Y-MET dimer:RANBP9:SOS1 = complex of HGF:p-Y1234,Y1235,Y1349,Y1356-MET dimer, SOS1, RANBP9
References, PMID: 14684163, 12147692
Follows, from another pathway: MET dimers autophosphorylate
Leads to: step 10

Step 10: RAS guanyl nucleotide exchange by SOS1 associated with RANBP9 and MET
Equation: GTP [cytosol] + p21 RAS:GDP [plasma membrane] => p21 RAS:GTP [plasma membrane] + GDP [cytosol]
Catalyst: HGF:p-4Y-MET dimer:RANBP9:SOS1 [plasma membrane], guanyl-nucleotide exchange factor activity
References, PMID: 12147692
Leads on, in another pathway, to: RAS GEFs promote RAS nucleotide exchange

Participating genes (11): Grb2, Hgf, Hras, Kras, Met, Muc20, Nras, Ranbp10, Ranbp9, Shc1, Sos1

Pathway: MET activates RAS signaling
Reactome R-MMU-8851805

Parent pathway: Signaling by MET

References, PMID: 24951116, 10871282, 18779368, 15314156, 9038378, 12147692, 11741535, 8906793, 14684163, 9070211, 11420688, 7513258, 11894096, 8703035